Cell wall organisation > pectin > rhamnogalacturonan I > modification and degradation > glycosyltransferase (MUCI70)
Magnolia biondii, MapMan bin assignment (PLAZA 5.0)

Identifier: 21.3.2.2.5
Parent bin: Cell wall organisation > pectin > rhamnogalacturonan I > modification and degradation

Genes assigned to this bin (2):
- MBI07_g30179_MAGBIO
- MBI05_g35452_MAGBIO
